A KEGG organism pathway
Organism: Treponema putidum (Prokaryotes > Bacteria > Spirochaetota > Treponema)
Genes are placed on KEGG's reference pathway by orthology. The organism may not use every step.

## Reaction sequence 1 (genes listed for only part of it)
(1) D-Glucose 1-phosphate => dTDP-glucose. dTTP + D-Glucose 1-phosphate <=> Diphosphate + dTDP-glucose (R02328, EC 2.7.7.24). Catalysed by glucose-1-phosphate thymidylyltransferase: JO40_09970.
(2) dTDP-glucose => dTDP-4-oxo-6-deoxy-D-glucose. dTDP-glucose <=> dTDP-4-oxo-6-deoxy-D-glucose + H2O (R06513, EC 4.2.1.46). Catalysed by dTDP-glucose 4,6-dehydratase: JO40_09975.
(3) dTDP-4-oxo-6-deoxy-D-glucose => dTDP-4-dehydro-beta-L-rhamnose. Reaction R06514. No gene is listed for this step.
(4) dTDP-4-dehydro-beta-L-rhamnose => dTDP-L-rhamnose. Reaction R02777. No gene is listed for this step.

## Further reactions
- D-Glucose 1-phosphate <=> D-Glucose 6-phosphate (R08639, EC 5.4.2.2). Catalysed by phosphoglucomutase: JO40_12320, JO40_06900.
- D-Glucose => D-Glucose 6-phosphate. ATP + D-Glucose <=> ADP + D-Glucose 6-phosphate (R00299, EC 2.7.1.1). Catalysed by hexokinase: JO40_00255.

## Compounds on the reference map, across all species
D-Glucose; D-Glucose 6-phosphate; D-Glucose 1-phosphate; myo-Inositol; Streptomycin; dTDP-4-dehydro-beta-L-rhamnose; 2,4,6/3,5-Pentahydroxycyclohexanone; dTDP-glucose; Streptidine 6-phosphate; Streptomycin 6-phosphate; 1-Amino-1-deoxy-scyllo-inositol; Dihydrostreptomycin 6-phosphate; 1-Amino-1-deoxy-scyllo-inositol 4-phosphate; 1-Guanidino-1-deoxy-scyllo-inositol 4-phosphate; 1D-1-Guanidino-3-amino-1,3-dideoxy-scyllo-inositol; dTDP-L-rhamnose; dTDP-L-dihydrostreptose; 1D-myo-Inositol 3-phosphate; 1-Guanidino-1-deoxy-scyllo-inositol; 1D-1-Guanidino-1-deoxy-3-dehydro-scyllo-inositol; O-(1->4)-alpha-L-Dihydrostreptosyl-streptidine 6-phosphate; NDP-N-methyl-L-glucosamine; N1-Amidinostreptamine 6-phosphate; dTDP-4-oxo-6-deoxy-D-glucose

Name of this pathway: Streptomycin biosynthesis - Treponema putidum
KEGG pathway tpk00521
Class: Metabolism > Biosynthesis of other secondary metabolites

Streptomycin is an aminocyclitol-aminoglycoside antibiotic produced by Streptomyces griseus. Streptomycin consists of aminocyclitol (streptidine), 6-deoxyhexose (streptose), and N-methyl-L-glucosamine moieties, which are formed by independent biosynthetic pathways. All of the moieties are derived from D-glucose. The streptidine moiety is synthesized via myo-inositol, which is then oxidized at C-1 and transaminated to give scyllo-inosamine. After phosphorylation, the compound is transamidinated by arginine. The same procedure is repeated at the C-3 position. The streptose moiety is made from D-glucose via a dTDP-glucose pathway. The exact biosynthetic route for the N-methyl-L-glucosamine moiety is unknown, though the biosynthetic gene cluster have been proposed.

## Related pathways
- Polyketide sugar unit biosynthesis
